# Redox homeostasis > glutathione-based redox regulation > glutathione biosynthesis > gamma-glutamyl:cysteine ligase

Organism: Lotus japonicus
Source: MapMan bin assignment (PLAZA 5.0)

Genes assigned to this bin (2):
- Lj4g0013021
- LjContig00312_ERROPOS870357g0003358

Identifier: 10.3.1.1
Parent bin: Redox homeostasis > glutathione-based redox regulation > glutathione biosynthesis
